A KEGG organism pathway
Organism: Xylophilus rhododendri (Prokaryotes > Bacteria > Betaproteobacteria > Xylophilus)
Derived from the reference map by orthology, which does not show that the pathway is active here.

Reactions
Phosphonoacetaldehyde => Acetaldehyde. Phosphonoacetaldehyde + H2O <=> Acetaldehyde + Orthophosphate (R00747, EC 3.11.1.1). Catalysed by phosphonoacetaldehyde hydrolase: GT347_25755.
N-Monomethyl-2-aminoethylphosphonate => Phosphonoacetaldehyde. N-Monomethyl-2-aminoethylphosphonate + Oxygen + H2O <=> Phosphonoacetaldehyde + Methylamine + Hydrogen peroxide (R13384, EC 1.5.3.27). Catalysed by 2-(methylaminoethyl)phosphonate oxidase: GT347_25750.
2-Aminoethylphosphonate => Phosphonoacetaldehyde. 2-Aminoethylphosphonate + Oxygen + H2O <=> Phosphonoacetaldehyde + Ammonia + Hydrogen peroxide (R13389, EC 1.5.3.27). Catalysed by 2-(methylaminoethyl)phosphonate oxidase: GT347_25750.

Name of this pathway: Phosphonate and phosphinate metabolism - Xylophilus rhododendri
KEGG pathway xyk00440
Class: Metabolism > Metabolism of other amino acids
